One subsystem of EMBL GEMs Sulfitobacter donghicola DSW 25 KCTC 12864 JCM 14565, a genome-scale metabolic model of Sulfitobacter donghicola DSW 25 KCTC 12864 JCM 14565: 3 reactions and 5 genes.
The model file names no subsystems; reactions are grouped by the subsystem or pathway that their identifiers have in BiGG, VMH, KEGG or MetaCyc, so a group may be only a fragment of its pathway.

1. Choline dehydrogenase, EC 1.1.1.1
   Choline + NAD+ -> Betaine aldehyde + H+ + NADH  (cytosol)
   Genes: WP_025057888.1 or WP_025058145.1

2. D amino acid oxidase, EC 1.4.3.3
   D-Alanine + H2O + O2 -> Hydrogen peroxide + Ammonium + Pyruvate  (cytosol)
   Genes: WP_025059274.1

3. G glutamyltransferase, EC 2.3.2.2
   L-Alanine + Reduced glutathione -> Cys-Gly + 5 L Glutamyl L alanine  (cytosol)
   Genes: WP_025058617.1 and WP_025058778.1

Subsystem: Other Amino Acid Metabolism